Pathway: Styrene degradation - Thermoanaerobacter mathranii
KEGG pathway tmt00643
Organism: Thermoanaerobacter mathranii (Prokaryotes > Bacteria > Clostridia > Thermoanaerobacter)
Derived from the reference map by orthology, which does not show that the pathway is active here.
Class: Metabolism > Xenobiotics biodegradation and metabolism

## Reactions
Acrylamide => Acrylic acid. Acrylic acid + Ammonia <=> Acrylamide + H2O (R05551, EC 3.5.1.4). Catalysed by amidase: Tmath_1698.
2-Phenylacetamide => Phenylacetic acid. 2-Phenylacetamide + H2O <=> Phenylacetic acid + Ammonia (R02540, EC 3.5.1.4). Catalysed by amidase: Tmath_1698.
